Carbohydrate-active enzymes of one genome, by CAZy family (locus or protein name [GenBank protein]).
Glycoside Hydrolases (GH) in 20 proteins; GlycosylTransferases (GT) in 27 proteins; Carbohydrate Esterases (CE) in 6 proteins; Carbohydrate-Binding Modules (CBM) in 3 proteins

GH3
  CDIPH_10605 (NagZ) [WJY88378.1]
GH13
  CDIPH_00120 (fragment) [WJY86360.1]
  CDIPH_04870 (GlgE) [WJY87282.1]
  CDIPH_02325 (Mall1) [WJY86783.1]
  CDIPH_02330 (Mall2) [WJY86784.1]
GH18
  CDIPH_10705 (Endof2) (fragment) [WJY88394.1]
GH25
  CDIPH_11250 (AcM) [WJY88500.1]
GH32
  CDIPH_04450 (ScrB) [WJY87199.1]
GH33
  CDIPH_01295 (NanA) [WJY86582.1]
  CDIPH_02380 (NedA) [WJY86794.1]
GH76
  CDIPH_10200 [WJY88301.1]
GH77
  CDIPH_08300 (MalQ) [WJY87943.1]
GHnc
  CDIPH_03595 [WJY87031.1]
  CDIPH_04075 [WJY87125.1]
  CDIPH_03505 (Rpf1) [WJY87013.1]
  CDIPH_10240 (RpfA) [WJY88309.1]
  CDIPH_03890 (Rpf2) [WJY87089.1]
GT1
  CDIPH_10115 (fragment) [WJY88286.1]
GT2
  CDIPH_10765 (Glft2) [WJY88406.1]
  CDIPH_00665 (Glft1) [WJY86466.1]
  CDIPH_05730 [WJY87444.1]
  CDIPH_03080 (WbbL) [WJY86934.1]
GT4
  CDIPH_10635 [WJY88384.1]
  CDIPH_01735 (MgtA) [WJY86669.1]
  CDIPH_04460 (GlgA) (fragment) [WJY87201.1]
  CDIPH_07805 (PimB) [WJY87848.1]
  CDIPH_06595 (PimA) [WJY87616.1]
  CDIPH_01550 (MshA) [WJY86632.1]
GT20
  CDIPH_09440 (OtsA) [WJY88151.1]
GT28
  CDIPH_07690 (MurG) [WJY87825.1]
GT35
  CDIPH_07465 (MalP) [WJY87780.1]
GT39
  CDIPH_03855 (PmT) (fragment) [WJY87082.1]
GT51
  CDIPH_11190 (Pona2) [WJY88488.1]
  CDIPH_01125 (Pona1) [WJY86548.1]
GT53
  CDIPH_00625 (EmbC) [WJY86458.1]
GT81
  CDIPH_04430 (GpgS) [WJY87195.1]
GT85
  CDIPH_00630 (AftA) [WJY86459.1]
GT87
  CDIPH_11025 [WJY88458.1]
  CDIPH_09810 (PimE) [WJY88225.1]
  CDIPH_10740 [WJY88401.1]
GT89
  CDIPH_10750 [WJY88403.1]
GT119
  CDIPH_00255 (Ftsw1) [WJY86387.1]
  CDIPH_07695 (Ftsw2) [WJY87826.1]
GTnc
  CDIPH_00980 [WJY86522.1]
CE1
  CDIPH_10735 (FbpB) [WJY88400.1]
  CDIPH_10745 (Fbpc2) [WJY88402.1]
CE4
  CDIPH_00745 (PgdA) [WJY86478.1]
CE9
  CDIPH_02270 (NagA) [WJY86772.1]
CE14
  CDIPH_04360 (MshB) [WJY87181.1]
  CDIPH_04145 (McA) [WJY87138.1]
CBM48+GH13
  CDIPH_07560 (GlgX) [WJY87799.1]
  CDIPH_04000 (AmyX) [WJY87111.1]
  CDIPH_04865 (GlgB) [WJY87281.1]

Name of this entry: Corynebacterium diphtheriae DSM 44123.